One subsystem of EMBL GEMs bacterium endosymbiont of Mortierella elongata FMR23 6, a genome-scale metabolic model of bacterium endosymbiont of Mortierella elongata FMR23 6: 8 reactions and 9 genes.
The model file names no subsystems; reactions are grouped by the subsystem or pathway that their identifiers have in BiGG, VMH, KEGG or MetaCyc, so a group may be only a fragment of its pathway.

1. Dihydrofolate reductase
   7,8-Dihydrofolate + Nicotinamide adenine dinucleotide phosphate ⇌ Nicotinamide adenine dinucleotide phosphate - reduced + Folate  (cytosol)
   Genes: WP_045362704.1

2. Glycolaldehyde dehydrogenase, EC 1.2.1.21
   Glycolaldehyde + H2O + Nicotinamide adenine dinucleotide → Glycolate + 2 H+ + Nicotinamide adenine dinucleotide - reduced  (cytosol)

3. Glycine Cleavage System, EC 2.1.2.10
   Glycine + Nicotinamide adenine dinucleotide + 5,6,7,8-Tetrahydrofolate → CO2 + 5,10-Methylenetetrahydrofolate + Nicotinamide adenine dinucleotide - reduced + Ammonium  (cytosol)
   Genes: WP_045364672.1 and WP_045364673.1 and WP_045364677.1 and WP_081953451.1

4. Methylenetetrahydrofolate dehydrogenase (NADP), EC 1.5.1.5
   5,10-Methylenetetrahydrofolate + Nicotinamide adenine dinucleotide phosphate ⇌ 5,10-Methenyltetrahydrofolate + Nicotinamide adenine dinucleotide phosphate - reduced  (cytosol)
   Genes: WP_045362114.1

5. Methenyltetrahydrofolate cyclohydrolase, EC 3.5.4.9
   H2O + 5,10-Methenyltetrahydrofolate ⇌ 10-Formyltetrahydrofolate + H+  (cytosol)
   Genes: WP_045362114.1

6. Tetrahydrofolate aminomethyltransferase, EC 2.1.2.10
   H2O + 5,10-Methenyltetrahydrofolate → 5-Formyltetrahydrofolate + H+  (cytosol)
   Genes: WP_026921316.1

7. 5 formethyltetrahydrofolate cyclo ligase, EC 6.3.3.2
   5-Formyltetrahydrofolate + ATP → ADP + 5,10-Methenyltetrahydrofolate + Phosphate  (cytosol)
   Genes: WP_045363788.1

8. 5 10 methylenetetrahydrofolatereductase  NADPH, EC 1.5.1.20
   2 H+ + 5,10-Methylenetetrahydrofolate + Nicotinamide adenine dinucleotide phosphate - reduced → 5-Methyltetrahydrofolate + Nicotinamide adenine dinucleotide phosphate  (cytosol)
   Genes: WP_045363827.1

Subsystem: Folate Metabolism